Chorismate biosynthesis in Comamonas testosteroni

Class: Metabolic intermediate biosynthesis. Proteins placed by automatic annotation (unreviewed entries).

Sub-pathway: chorismate from D-erythrose 4-phosphate and phosphoenolpyruvate
Step 1 of 7: 3-deoxy-7-phosphoheptulonate synthase (EC 2.5.1.54). Genes: DZC30_15940 (A0A373FFM1), DZC30_06565 (A0A373FQW8), aroG_2 (NCTC10698_05005, A0A8B4S8A8), aroG_1 (NCTC10698_04546, A0A8B4SB06)
  D-erythrose 4-phosphate + phosphoenolpyruvate + H2O = 7-phospho-2-dehydro-3-deoxy-D-arabino-heptonate + phosphate [RHEA:14717]
Step 2 of 7: 3-dehydroquinate synthase (EC 4.2.3.4). Genes: aroB (DZC30_18150, A0A373FBT5), aroB (NCTC10698_00980, A0A8B4RZN0)
  7-phospho-2-dehydro-3-deoxy-D-arabino-heptonate = 3-dehydroquinate + phosphate [RHEA:21968]
Step 3 of 7: 3-dehydroquinate dehydratase (EC 4.2.1.10). Genes: aroQ (NCTC10698_03726, A0A096EYZ2), aroQ (DZC30_17055, A0A373FEG3)
  3-dehydroquinate = 3-dehydroshikimate + H2O [RHEA:21096]
Step 4 of 7: shikimate dehydrogenase (NADP(+)) (EC 1.1.1.25). Genes: aroE (DZC30_06535, A0A373FPV3), aroE (NCTC10698_04552, A0A8B4S808)
  shikimate + NADP(+) = 3-dehydroshikimate + NADPH + H(+) [RHEA:17737]
Step 5 of 7: shikimate kinase (EC 2.7.1.71). Genes: aroK (DZC30_18145, A0A373FBR1), aroK (DZC30_03815, A0A373FQC7), aroK_1 (NCTC10698_00440, A0A8B4RWS9), aroK_2 (NCTC10698_00979, A0A8B4S1G0)
  shikimate + ATP = 3-phosphoshikimate + ADP + H(+) [RHEA:13121]
Step 6 of 7: 3-phosphoshikimate 1-carboxyvinyltransferase (EC 2.5.1.19). Genes: aroA (DZC30_08395, A0A373FPX0), aroA (NCTC10698_01798, A0A8B4S3Q4)
  3-phosphoshikimate + phosphoenolpyruvate = 5-O-(1-carboxyvinyl)-3-phosphoshikimate + phosphate [RHEA:21256]
Step 7 of 7: chorismate synthase (EC 4.2.3.5). Genes: aroC (DZC30_12715, A0A373FMY8), aroC (NCTC10698_03665, A0A8B4S747)
  5-O-(1-carboxyvinyl)-3-phosphoshikimate = chorismate + phosphate [RHEA:21020]
